Organism: Chitinophaga niastensis. Proteins placed by automatic annotation (unreviewed entries).

Member: tRNA-guanosine(34) preQ1 transglycosylase (EC 2.4.2.29). Genes: tgt (CLV51_1011527, A0A2P8HVC4)
  7-aminomethyl-7-carbaguanine + guanosine(34) in tRNA = 7-aminomethyl-7-carbaguanosine(34) in tRNA + guanine [RHEA:24104]
Member: S-adenosylmethionine:tRNA ribosyltransferase-isomerase (EC 2.4.99.17). Genes: queA (CLV51_102127, A0A2P8HM46)
  7-aminomethyl-7-carbaguanosine(34) in tRNA + S-adenosyl-L-methionine = epoxyqueuosine(34) in tRNA + adenine + L-methionine + 2 H(+) [RHEA:32155]
Member: epoxyqueuosine reductase (EC 1.17.99.6). Genes: queG (CLV51_103152, A0A2P8HIX5)
  epoxyqueuosine(34) in tRNA + AH2 = queuosine(34) in tRNA + A + H2O [RHEA:32159]

Pathway: tRNA-queuosine biosynthesis (trna modification) in Chitinophaga niastensis.
